Hopanoid biosynthesis in Bythopirellula polymerisocia

Class: Secondary metabolite biosynthesis. Proteins placed by automatic annotation (unreviewed entries).

Other members. Genes: shc (Pla144_39790, A0A5C6CK36)
